miR-212 (seed CCUUGGC)
Canis lupus familiaris, TargetScanHuman 8.0

Members: cfa-miR-212 ACCUUGGCUCUAGACUGCUUACU

Method: default predictions from seed matches in 3' UTRs; a lower score predicts stronger repression; sites lie in this species' sequence aligned to the human 3' UTR, and genes are matched by the human symbol

Cumulative weighted context++ score -0.4 or lower (57):
ABTB3, AC074091.13, AGPAT4, AIRE, ALDH1L1, ARMC7, BTK, C16orf54, C22orf26, CBLN2, CCDC117, CERS2, CLDN7, COBL, CSNK1E, CYTH1, EI24, ERGIC1, GABBR1, GNG2, HRK, HSF1, HUNK, IGFBP3, IGSF11,
IQSEC2, JMJD6, MACO1, MFSD2A, MINDY4, MPPED2, NECAB3, NR2F2, OVOL1, PAFAH1B2, PIGU, PLXNA2, PLXND1, POGZ, PPP1R16B, RAB43, RASA4B, RAX, RP11-366L20.2, RSBN1L, RUBCNL, SIRT2, SPTBN2, SRP9, SRRM4,
STK38, SYPL1, SYT9, TCEANC2, TRIM71, UAP1, UBE2QL1

Score from -0.4 to -0.2 (122):
- AMER3 (APC membrane recruitment protein 3)
- ANKRD40 (ankyrin repeat domain 40)
- ARHGAP19-SLIT1
- ARPC4-TTLL3
- ATOH8 (atonal bHLH transcription factor 8)
- ATOSB (atos homolog B)
- ATPAF1 (ATP synthase mitochondrial F1 complex assembly factor 1)
- ATXN7 (ataxin 7)
- B3GALT5 (beta-1,3-galactosyltransferase 5)
- BASP1 (brain abundant membrane attached signal protein 1)
- BCKDHB (branched chain keto acid dehydrogenase E1 subunit beta)
- BHLHE41 (basic helix-loop-helix family member e41)
- BLOC1S5 (biogenesis of lysosomal organelles complex 1 subunit 5)
- CALCOCO1 (calcium binding and coiled-coil domain 1)
- CBX5 (chromobox 5)
- CCND3 (cyclin D3)
- CDC20B (cell division cycle 20B)
- CDC27 (cell division cycle 27)
- CDIP1 (cell death inducing p53 target 1)
- CNPY3 (canopy FGF signaling regulator 3)
- CPLX2 (complexin 2)
- CPLX3 (complexin 3)
- CTD-3214H19.16
- CTDSP1 (CTD small phosphatase 1)
- CTDSP2 (CTD small phosphatase 2)
- CYGB (cytoglobin)
- DNAJB12 (DnaJ heat shock protein family (Hsp40) member B12)
- EBF3 (EBF transcription factor 3)
- EHD2 (EH domain containing 2)
- EIF3J (eukaryotic translation initiation factor 3 subunit J)
- EIF4A1 (eukaryotic translation initiation factor 4A1)
- EIF4EBP2 (eukaryotic translation initiation factor 4E binding protein 2)
- ELMOD3 (ELMO domain containing 3)
- FADS3 (fatty acid desaturase 3)
- FAF2 (Fas associated factor family member 2)
- FAM221B (family with sequence similarity 221 member B)
- FAM81A (family with sequence similarity 81 member A)
- FAXDC2 (fatty acid hydroxylase domain containing 2)
- FBN2 (fibrillin 2)
- FGF23 (fibroblast growth factor 23)
- GABRA5 (gamma-aminobutyric acid type A receptor subunit alpha5)
- GDF11 (growth differentiation factor 11)
- GDNF (glial cell derived neurotrophic factor)
- GDPD5 (glycerophosphodiester phosphodiesterase domain containing 5)
- GGCX (gamma-glutamyl carboxylase)
- GNAZ (G protein subunit alpha z)
- HAGHL (hydroxyacylglutathione hydrolase like)
- HEMK1 (HemK methyltransferase family member 1)
- HNF4G (hepatocyte nuclear factor 4 gamma)
- HSPH1 (heat shock protein family H (Hsp110) member 1)
- IARS1 (isoleucyl-tRNA synthetase 1)
- ID3 (inhibitor of DNA binding 3)
- ISM2 (isthmin 2)
- ITPK1 (inositol-tetrakisphosphate 1-kinase)
- KCNIP3 (potassium voltage-gated channel interacting protein 3)
- KDM2B (lysine demethylase 2B)
- LEF1 (lymphoid enhancer binding factor 1)
- LOC119868757 (ATP-dependent RNA helicase DDX3X-like)
- LYPD6 (LY6/PLAUR domain containing 6)
- LYPLA2 (lysophospholipase 2)
- METTL17 (methyltransferase like 17)
- MINDY1 (MINDY lysine 48 deubiquitinase 1)
- MOB3B (MOB kinase activator 3B)
- MOCS2 (molybdenum cofactor synthesis 2)
- MSL1 (MSL complex subunit 1)
- MXI1 (MAX interactor 1, dimerization protein)
- NGFR (nerve growth factor receptor)
- NNAT (neuronatin)
- NPEPPS (aminopeptidase puromycin sensitive)
- NR5A1 (nuclear receptor subfamily 5 group A member 1)
- NRP1 (neuropilin 1)
- OSBP2 (oxysterol binding protein 2)
- OSER1 (oxidative stress responsive serine rich 1)
- PCBD2 (pterin-4 alpha-carbinolamine dehydratase 2)
- PCSK7 (proprotein convertase subtilisin/kexin type 7)
- PDE7A (phosphodiesterase 7A)
- PDLIM4 (PDZ and LIM domain 4)
- PLCD4 (phospholipase C delta 4)
- PRRX1 (paired related homeobox 1)
- PTPN14 (protein tyrosine phosphatase non-receptor type 14)
- RALGDS (ral guanine nucleotide dissociation stimulator)
- RASD1 (ras related dexamethasone induced 1)
- RNF207 (ring finger protein 207)
- RP1L1 (RP1 like 1)
- RPS21 (ribosomal protein S21)
- RUFY2 (RUN and FYVE domain containing 2)
- S1PR2 (sphingosine-1-phosphate receptor 2)
- SALL2 (spalt like transcription factor 2)
- SAP30L (SAP30 like)
- SCAMP3 (secretory carrier membrane protein 3)
- SCYL1 (SCY1 like pseudokinase 1)
- SETBP1 (SET binding protein 1)
- SIRPA (signal regulatory protein alpha)
- SLC6A8 (solute carrier family 6 member 8)
- SORCS1 (sortilin related VPS10 domain containing receptor 1)
- SPOCD1 (SPOC domain containing 1)
- ST3GAL3 (ST3 beta-galactoside alpha-2,3-sialyltransferase 3)
- STARD7 (StAR related lipid transfer domain containing 7)
- STON2 (stonin 2)
- STX17 (syntaxin 17)
- TANC2 (tetratricopeptide repeat, ankyrin repeat and coiled-coil containing 2)
- TAOK3 (TAO kinase 3)
- TAT (tyrosine aminotransferase)
- TBC1D22B (TBC1 domain family member 22B)
- TCF19 (transcription factor 19)
- TMEM115 (transmembrane protein 115)
- TMEM178B (transmembrane protein 178B)
- TPM2 (tropomyosin 2)
- TRAK2 (trafficking kinesin protein 2)
- TRIM45 (tripartite motif containing 45)
- TTLL3 (tubulin tyrosine ligase like 3)
- UBE2R2 (ubiquitin conjugating enzyme E2 R2)
- UNC13C (unc-13 homolog C)
- USB1 (U6 snRNA biogenesis phosphodiesterase 1)
- USP13 (ubiquitin specific peptidase 13)
- VAT1 (vesicle amine transport 1)
- VCF1 (VCP nuclear cofactor family member 1)
- VCF2 (VCP nuclear cofactor family member 2)
- VWA1 (von Willebrand factor A domain containing 1)
- XPO6 (exportin 6)
- ZNF526 (zinc finger protein 526)
- ZSWIM5 (zinc finger SWIM-type containing 5)

Score weaker than -0.2, or not scored (216):
AAK1, ABCA9, ABL2, ACVR2B, ADD2, AK1, AMER1, AMER2, ANKHD1-EIF4EBP3, APH1B, AQR, ARID3A, ATG12, ATG9A, ATP7A, AVPR2, B3GALT1, BACE1, BACH2, BAHD1, BCKDK, BICD2, BID, BNC2, BTBD9,
C14orf28, C16orf87, C7orf41, CALM1, CAMKV, CASP7, CBFA2T3, CCNT2, CDYL2, CFL2, CHD2, CHDH, CHST14, CLCN5, CLIC5, CNOT2, CNTN2, CRB3, CSNK1G3, CTC-432M15.3, CTC1, CTNND1, CUL3, CYB561D1, CYLD,
DDR1, DDX3X, DERL1, DGCR2, DIAPH1, DLG3, DNAJC11, DVL3, EEF1E1, EFNA5, EGR3, EIF4EBP3, ETF1, FAM20B, FANCI, FBLN7, FBXO28, FBXW11, FLNB, FPGS, FTO, FURIN, FYTTD1, G6PC3, GABARAPL1,
GABPB2, GALNTL6, GIT1, GPM6B, GPR180, GRIK3, GRIN1, GRIN2A, GXYLT2, HDX, HEYL, HIP1, HIPK2, HOXD9, HSCB, HYCC1, HYCC2, IFFO2, IGF2BP1, IGFBP4, IL17RE, IRF2BPL, ISY1-RAB43, KCTD16, KIAA1614,
KIF21B, KPNA3, LARP4, LDB1, LHFPL4, LIMD2, LRRC8E, LRRTM3, LSAMP, MAP1LC3B, MAPK3, MARF1, MARK3, MAT2A, MED13, MET, MFHAS1, MGA, MLLT3, MMP24, MYD88, NABP1, NACC2, NAT10, NFIA,
NHP2, NHSL3, NIPBL, NLGN2, NPFFR1, NR2C1, NR6A1, NRG2, NSD1, NUP43, OTUD7A, PER2, PGP, PISD, PITPNM2, PKP4, PPM1F, PRCD, PROX1, PRR14L, PRRX2, PSD2, PTPN22, PTPRU, PVRL1,
QSER1, QTMAN, RAB3IP, RAD54B, RAP1GAP2, RASSF3, RBM8A, RBPJ, REL, RHPN1, RIMKLA, ROBO1, ROBO2, RPRD2, RTF2, RYBP, SAMD12, SESN2, SF1, SH3BP5, SHF, SHISA5, SLC31A1, SLC35B2, SLC66A2,
SLC8A1, SMG1, SMUG1, SND1, SOCS5, SRPK1, STX7, SUMO2, TADA2B, TBX15, TCEA2, TCF23, TERT, TFAP2B, TGFBR2, TGOLN2, TMEM127, TMEM164, TMEM91, TPD52, TPRG1, TRAF3, TRIM73, TTBK2, TTC28,
TTC39A, TTPAL, USP46, UVRAG, VAMP4, VGLL4, VPS13B, VWC2L, XIAP, ZBTB20, ZC2HC1C, ZNF189, ZNF280C, ZNF618, ZNF710, ZNF827
